Vibrio diabolicus SLV18

Carbohydrate-active enzymes of this genome, by CAZy family (locus or protein name [GenBank protein]).
Taxonomy ID: 50719
Lineage: cellular organisms; Bacteria; Pseudomonadati; Pseudomonadota; Gammaproteobacteria; Vibrionales; Vibrionaceae; Vibrio; Vibrio harveyi group; subgroup; Vibrio diabolicus
Glycoside Hydrolases (GH) in 48 proteins; GlycosylTransferases (GT) in 35 proteins; Polysaccharide Lyases (PL) in 4 proteins; Carbohydrate Esterases (CE) in 4 proteins; Auxiliary Activitys (AA) in 2 proteins; Carbohydrate-Binding Modules (CBM) in 20 proteins

GH1
  JOS67_17465 (AscB) [QRG85436.1]
GH2
  JOS67_04070 (EbgA) [QRG83488.1]
  JOS67_16655 [QRG85278.1]
GH3
  JOS67_12335 (NagZ) [QRG82356.1]
GH4
  JOS67_02715 [QRG83262.1]
  JOS67_23305 [QRG85065.1]
GH5
  JOS67_04105 [QRG83495.1]
GH9
  JOS67_03660 [QRG83413.1]
GH13
  JOS67_00550 [QRG82903.1]
  JOS67_11480 (TreC) [QRG82201.1]
  JOS67_21565 (AmyS) [QRG84743.1]
  JOS67_18720 [QRG85672.1]
  JOS67_18935 [QRG85713.1]
  JOS67_20105 [QRG85934.1]
  JOS67_18820 [QRG85692.1]
GH18
  JOS67_23695 [QRG85136.1]
GH18+CBM5
  JOS67_18020 [QRG85538.1]
GH19+CBM5
  JOS67_11870 [QRG82274.1]
GH20
  JOS67_11170 [QRG82159.1]
  JOS67_03650 [QRG83411.1]
GH23
  JOS67_11705 (MltF) [QRG84284.1]
  JOS67_12305 (SltY) [QRG82350.1]
  JOS67_02835 (MltC) [QRG83268.1]
  JOS67_12280 [QRG84290.1]
  JOS67_15660 [QRG84479.1]
  JOS67_17080 [QRG85361.1]
GH23+CBM50+CBM50+CBM50
  JOS67_04620 [QRG83592.1]
GH32
  JOS67_16390 [QRG85228.1]
GH36
  JOS67_09330 [QRG81812.1]
GH73
  JOS67_11040 (FlgJ) [QRG84283.1]
GH77
  JOS67_18805 (MalQ) [QRG85689.1]
GH94
  JOS67_03645 [QRG83410.1]
GH102
  JOS67_04230 (MltA) [QRG83517.1]
GH103
  JOS67_10620 [QRG82053.1]
GH105
  JOS67_00320 [QRG81460.1]
  JOS67_00040 [QRG81496.1]
GH154
  JOS67_00005 [QRG81489.1]
GHnc
  JOS67_03410 [QRG84231.1]
  JOS67_10490 [QRG82029.1]
  JOS67_07630 [QRG84165.1]
  JOS67_05765 (MltG) [QRG83811.1]
  JOS67_11435 [QRG82192.1]
GT1
  JOS67_13180 [QRG82516.1]
GT2
  JOS67_07945 [QRG81549.1]
  JOS67_10545 [QRG82039.1]
  JOS67_18545 [QRG85637.1]
GT4
  JOS67_13870 [QRG82642.1]
  JOS67_13895 [QRG82647.1]
  JOS67_14005 [QRG82667.1]
  JOS67_13900 [QRG82648.1]
  JOS67_13985 [QRG82663.1]
  JOS67_07910 [QRG81542.1]
  JOS67_13890 [QRG82646.1]
  JOS67_07940 [QRG81548.1]
  JOS67_07915 [QRG81543.1]
  JOS67_07905 [QRG81541.1]
  JOS67_19825 [QRG85878.1]
  JOS67_18540 [QRG85971.1]
  JOS67_19840 [QRG85881.1]
GT5
  JOS67_09905 (GlgA) [QRG81921.1]
GT9
  JOS67_13990 [QRG82664.1]
  JOS67_13935 (WaaF) [QRG82653.1]
GT19
  JOS67_04575 (LpxB) [QRG83583.1]
GT25
  JOS67_14010 [QRG82668.1]
  JOS67_13930 [QRG82652.1]
GT28
  JOS67_12765 (MurG) [QRG82438.1]
GT30
  JOS67_13940 (WaaA) [QRG82654.1]
GT35
  JOS67_18800 [QRG85688.1]
GT51
  JOS67_03595 (MrcB) [QRG83400.1]
  JOS67_02095 [QRG83157.1]
  JOS67_18815 (MtgA) [QRG85691.1]
GT56
  JOS67_13960 [QRG82658.1]
GT119
  JOS67_12770 (FtsW) [QRG82439.1]
  JOS67_18200 (RodA) [QRG85574.1]
  JOS67_11430 (RodA) [QRG82191.1]
GT121
  JOS67_07925 [QRG81545.1]
GTnc
  JOS67_07930 [QRG81546.1]
PL8
  JOS67_00215 [QRG81526.1]
  JOS67_00020 [QRG81492.1]
  JOS67_00025 [QRG81493.1]
  JOS67_00210 [QRG81525.1]
CE4+CBM12+CBM12
  JOS67_02695 [QRG83259.1]
CE9
  JOS67_00305 (NagA) [QRG81457.1]
  JOS67_10845 (NagA) [QRG82097.1]
CE11
  JOS67_12740 (LpxC) [QRG82433.1]
AA10+CBM5
  JOS67_17910 [QRG85516.1]
AA10+CBM73
  JOS67_18900 (GbpA) [QRG85707.1]
CBM5
  JOS67_07275 [QRG84097.1]
CBM5+CBM73+GH18
  JOS67_04380 [QRG83545.1]
CBM5+GH18+CBM5
  JOS67_22235 [QRG84866.1]
CBM34+GH13
  JOS67_05630 (MalZ) [QRG83785.1]
CBM41+CBM48+GH13
  JOS67_18730 (PulA) [QRG85674.1]
CBM48+GH13
  JOS67_18810 (GlgB) [QRG85690.1]
  JOS67_18700 (GlgX) [QRG85668.1]
CBM50
  JOS67_03185 [QRG83335.1]
  JOS67_14870 [QRG82823.1]
CBM50+CBM50+CBM50
  JOS67_01780 [QRG83096.1]
CBM69
  JOS67_18715 [QRG85671.1]
CBMnc
  JOS67_00035 [QRG81495.1]